NADH dehydrogenase in Sulfuriferula AH1

Genome GCF_002162035.1 (Betaproteobacteria); 14 of 15 orthologous groups present.

- NuoB, NADH:ubiquinone oxidoreductase 20 kD subunit (chain B) or related Fe-S oxidoreductase (COG0377; EC 7.1.1.2): CAP31_RS02830 (WP_087446148.1, 158 aa)
  a ubiquinone + NADH + 5 H(+)(in) = a ubiquinol + NAD(+) + 4 H(+)(out)
- NuoD, NADH:ubiquinone oxidoreductase 49 kD subunit (chain D) (COG0649; EC 7.1.1.2): CAP31_RS02840 (WP_087446150.1, 417 aa)
  a ubiquinone + NADH + 5 H(+)(in) = a ubiquinol + NAD(+) + 4 H(+)(out)
- NuoK, NADH:ubiquinone oxidoreductase subunit 11 or 4L (chain K) (COG0713; EC 7.1.1.2): CAP31_RS02875 (WP_087446156.1, 101 aa)
  a ubiquinone + NADH + 5 H(+)(in) = a ubiquinol + NAD(+) + 4 H(+)(out)
- NuoA, NADH:ubiquinone oxidoreductase subunit 3 (chain A) (COG0838; EC 7.1.1.2): CAP31_RS02825 (WP_087446147.1, 118 aa)
  a ubiquinone + NADH + 5 H(+)(in) = a ubiquinol + NAD(+) + 4 H(+)(out)
- NuoJ, NADH:ubiquinone oxidoreductase subunit 6 (chain J) (COG0839; EC 7.1.1.2): CAP31_RS02870 (WP_087446155.1, 205 aa)
  a ubiquinone + NADH + 5 H(+)(in) = a ubiquinol + NAD(+) + 4 H(+)(out)
- NuoC, NADH:ubiquinone oxidoreductase 27 kD subunit (chain C) (COG0852; EC 7.1.1.2): CAP31_RS02835 (WP_087446149.1, 199 aa)
  a ubiquinone + NADH + 5 H(+)(in) = a ubiquinol + NAD(+) + 4 H(+)(out)
- NuoH, NADH:ubiquinone oxidoreductase subunit 1 (chain H) (COG1005; EC 7.1.1.2): CAP31_RS02860 (WP_087446154.1, 342 aa)
  a ubiquinone + NADH + 5 H(+)(in) = a ubiquinol + NAD(+) + 4 H(+)(out)
- NuoN, NADH:ubiquinone oxidoreductase subunit 2 (chain N) (COG1007; EC 7.1.1.2): CAP31_RS02890 (WP_087446159.1, 481 aa)
  a ubiquinone + NADH + 5 H(+)(in) = a ubiquinol + NAD(+) + 4 H(+)(out)
- NuoM, NADH:ubiquinone oxidoreductase subunit 4 (chain M) (COG1008; EC 7.1.1.2): CAP31_RS02885 (WP_087446158.1, 495 aa)
  a ubiquinone + NADH + 5 H(+)(in) = a ubiquinol + NAD(+) + 4 H(+)(out)
- NuoL, Membrane H+-translocase/NADH:ubiquinone oxidoreductase subunit 5 (chain L)/Multisubunit Na+/H+ antiporter, MnhA subunit (COG1009; EC 7.1.1.2): CAP31_RS02880 (WP_087446157.1, 673 aa), CAP31_RS11500 (WP_087447660.1, 542 aa)
  a ubiquinone + NADH + 5 H(+)(in) = a ubiquinol + NAD(+) + 4 H(+)(out)
- NuoG, NADH dehydrogenase/NADH:ubiquinone oxidoreductase 75 kD subunit (chain G) (COG1034; EC 7.1.1.2): CAP31_RS02855 (WP_087446153.1, 782 aa), CAP31_RS11370 (WP_087447636.1, 236 aa)
  a ubiquinone + NADH + 5 H(+)(in) = a ubiquinol + NAD(+) + 4 H(+)(out)
- NuoI, Formate hydrogenlyase subunit 6/NADH:ubiquinone oxidoreductase 23 kD subunit (chain I) (COG1143; EC 7.1.1.2): CAP31_RS00790 (WP_087445791.1, 103 aa), CAP31_RS08875 (WP_087447206.1, 108 aa), CAP31_RS13385 (WP_087447996.1, 82 aa)
  a ubiquinone + NADH + 5 H(+)(in) = a ubiquinol + NAD(+) + 4 H(+)(out)
- NuoF, NADH:ubiquinone oxidoreductase, NADH-binding 51 kD subunit (chain F) (COG1894; EC 7.1.1.2): CAP31_RS02850 (WP_087446152.1, 424 aa), CAP31_RS11365 (WP_087448370.1, 600 aa)
  a ubiquinone + NADH + 5 H(+)(in) = a ubiquinol + NAD(+) + 4 H(+)(out)
- NuoE, NADH:ubiquinone oxidoreductase 24 kD subunit (chain E) (COG1905; EC 7.1.1.2): CAP31_RS02845 (WP_087446151.1, 157 aa), CAP31_RS11365 (WP_087448370.1, 600 aa)
  a ubiquinone + NADH + 5 H(+)(in) = a ubiquinol + NAD(+) + 4 H(+)(out)
Not found in this genome: NDUFA12 (COG3761)
